# Nutrient uptake > metal homeostasis > iron > regulation > iron homeostasis regulator (POPEYE)

Organism: Amborella trichopoda
Source: MapMan bin assignment (PLAZA 5.0)

Genes assigned to this bin (3):
- ATR1134G035
- ATR0564G258
- ATR0810G161

Identifier: 25.4.2.1.4
Parent bin: Nutrient uptake > metal homeostasis > iron > regulation
